Organism: Pseudarthrobacter chlorophenolicus A6. Proteins placed by automatic annotation (unreviewed entries).

Sub-pathway: D-alanine from L-alanine
Step 1 of 1: alanine racemase (EC 5.1.1.1). Genes: Achl_2606 (B8HCF5)
  L-alanine = D-alanine [RHEA:20249]

Pathway: D-alanine biosynthesis (amino-acid biosynthesis) in Pseudarthrobacter chlorophenolicus A6.
